Galactose metabolism in Candidatus Brevifilum fermentans

Class: Carbohydrate metabolism. Proteins placed by automatic annotation (unreviewed entries).

Member: UDP-glucose 4-epimerase (EC 5.1.3.2). Genes: galE (CFX1CAM_0209, A0A1Y6K0R4)
  UDP-alpha-D-glucose = UDP-alpha-D-galactose [RHEA:22168]
